Lipoprotein biosynthesis (signal peptide cleavage) in Pseudoalteromonas phenolica

Class: Protein modification. Proteins placed by automatic annotation (unreviewed entries).

Other members. Genes: lspA (PP2015_854, A0A0S2JZ68), lspA (PP2015_1161, A0A0S2K037)
